One subsystem of EMBL GEMs Sinomonas mesophila MPKL 26, a genome-scale metabolic model of Sinomonas mesophila MPKL 26: 3 reactions and 9 genes.
The model file names no subsystems; reactions are grouped by the subsystem or pathway that their identifiers have in BiGG, VMH, KEGG or MetaCyc, so a group may be only a fragment of its pathway.

1. Glycerol-3-phosphate dehydrogenase (FAD), EC 1.1.99.5
   Flavin adenine dinucleotide oxidized + Glycerol 3-phosphate -> Dihydroxyacetone phosphate + Flavin adenine dinucleotide reduced  (cytosol)
   Genes: WP_077487883.1 or WP_077489118.1

2. Inositol 2-dehydrogenase, EC 1.1.1.18
   Myo-Inositol + Nicotinamide adenine dinucleotide -> H+ + Nicotinamide adenine dinucleotide - reduced + 2-Inosose  (cytosol)
   Genes: WP_077489663.1 or WP_077490734.1 or WP_077490743.1

3. 3-oxoacid CoA-transferase (Succinyl-CoA: acetoacetate), EC 2.8.3.5
   Acetoacetate + Succinyl-CoA -> Acetoacetyl-CoA + Succinate  (cytosol)
   Genes: WP_077489161.1 or (WP_077489160.1 and WP_077489161.1) or (WP_077489161.1 and WP_077489622.1) or (WP_077489622.1 and WP_077489623.1)

Genes: WP_077487883.1, WP_077489118.1, WP_077489663.1, WP_077490734.1, WP_077490743.1, WP_077489161.1, WP_077489160.1, WP_077489622.1, WP_077489623.1

Subsystem: Central Metabolism